A KEGG organism pathway
Organism: Mycolicibacterium celeriflavum (Prokaryotes > Bacteria > Actinomycetota > Mycolicibacterium)
Projected from a reference pathway through KEGG orthologs, so not all of it need apply to this organism.
Only part of this genome's gene assignments is listed here.

[Reactions]
- UDP-N-acetyl-alpha-D-glucosamine => UDP-N-acetyl-3-(1-carboxyvinyl)-D-glucosamine. Phosphoenolpyruvate + UDP-N-acetyl-alpha-D-glucosamine <=> UDP-N-acetyl-3-(1-carboxyvinyl)-D-glucosamine + Orthophosphate (R00660, EC 2.5.1.7). Catalysed by UDP-N-acetylglucosamine 1-carboxyvinyltransferase: murA (MCEL_46530).
- UDP-N-acetyl-3-(1-carboxyvinyl)-D-glucosamine => UDP-N-acetylmuramate. UDP-N-acetylmuramate + NAD+ <=> UDP-N-acetyl-3-(1-carboxyvinyl)-D-glucosamine + NADH + H+ (R03191, EC 1.3.1.98). Catalysed by UDP-N-acetylmuramate dehydrogenase: murB (MCEL_27210).
- UDP-N-acetylmuramate => UDP-N-acetylmuramoyl-L-alanine. ATP + UDP-N-acetylmuramate + L-Alanine <=> ADP + Orthophosphate + UDP-N-acetylmuramoyl-L-alanine (R03193, EC 6.3.2.8). Catalysed by UDP-N-acetylmuramate--alanine ligase: murC (MCEL_04450).
- UDP-N-acetylmuramoyl-L-alanine => UDP-N-acetylmuramoyl-L-alanyl-D-glutamate. ATP + UDP-N-acetylmuramoyl-L-alanine + D-Glutamate <=> ADP + Orthophosphate + UDP-N-acetylmuramoyl-L-alanyl-D-glutamate (R02783, EC 6.3.2.9). Catalysed by UDP-N-acetylmuramoylalanine--D-glutamate ligase: murD (MCEL_04420).
- UDP-N-acetylmuramoyl-L-alanyl-gamma-D-glutamyl-L-lysine + D-Alanyl-D-alanine => UDPMurNAc(oyl-L-Ala-D-gamma-Glu-L-Lys-D-Ala-D-Ala). ATP + UDP-N-acetylmuramoyl-L-alanyl-gamma-D-glutamyl-L-lysine + D-Alanyl-D-alanine <=> ADP + Orthophosphate + UDPMurNAc(oyl-L-Ala-D-gamma-Glu-L-Lys-D-Ala-D-Ala) (R04573, EC 6.3.2.10). Catalysed by UDP-N-acetylmuramoyl-tripeptide--D-alanyl-D-alanine ligase: murF (MCEL_04400).
- UDPMurNAc(oyl-L-Ala-D-gamma-Glu-L-Lys-D-Ala-D-Ala) + di-trans,poly-cis-Undecaprenyl phosphate => MurAc(oyl-L-Ala-D-gamma-Glu-L-Lys-D-Ala-D-Ala)-diphospho-undecaprenol. UDPMurNAc(oyl-L-Ala-D-gamma-Glu-L-Lys-D-Ala-D-Ala) + di-trans,poly-cis-Undecaprenyl phosphate <=> UMP + MurAc(oyl-L-Ala-D-gamma-Glu-L-Lys-D-Ala-D-Ala)-diphospho-undecaprenol (R05629, EC 2.7.8.13). Catalysed by phospho-N-acetylmuramoyl-pentapeptide-transferase: mraY (MCEL_04410).
- MurAc(oyl-L-Ala-D-gamma-Glu-L-Lys-D-Ala-D-Ala)-diphospho-undecaprenol => Undecaprenyl-diphospho-N-acetylmuramoyl-(N-acetylglucosamine)-L-alanyl-gamma-D-glutamyl-L-lysyl-D-alanyl-D-alanine. MurAc(oyl-L-Ala-D-gamma-Glu-L-Lys-D-Ala-D-Ala)-diphospho-undecaprenol + UDP-N-acetyl-alpha-D-glucosamine <=> Undecaprenyl-diphospho-N-acetylmuramoyl-(N-acetylglucosamine)-L-alanyl-gamma-D-glutamyl-L-lysyl-D-alanyl-D-alanine + UDP (R05662, EC 2.4.1.227). Catalysed by UDP-N-acetylglucosamine--N-acetylmuramyl-(pentapeptide) pyrophosphoryl-undecaprenol N-acetylglucosamine transferase: murG (MCEL_04440).
- Undecaprenyl-diphospho-N-acetylmuramoyl-(N-acetylglucosamine)-L-alanyl-gamma-D-glutamyl-L-lysyl-D-alanyl-D-alanine => Undecaprenyl-diphospho-N-acetylmuramoyl-(N-acetylglucosamine)-L-alanyl-D-isoglutaminyl-L-lysyl-D-alanyl-D-alanine. ATP + Undecaprenyl-diphospho-N-acetylmuramoyl-(N-acetylglucosamine)-L-alanyl-gamma-D-glutamyl-L-lysyl-D-alanyl-D-alanine + Ammonia <=> ADP + Orthophosphate + Undecaprenyl-diphospho-N-acetylmuramoyl-(N-acetylglucosamine)-L-alanyl-D-isoglutaminyl-L-lysyl-D-alanyl-D-alanine (R05030, EC 6.3.5.13). Catalysed by lipid II isoglutaminyl synthase (glutamine-hydrolysing): MCEL_35370; lipid II isoglutaminyl synthase (glutamine-hydrolysing): MCEL_35380.
- UDP-N-acetylmuramoyl-L-alanyl-D-glutamate => UDP-N-acetylmuramoyl-L-alanyl-gamma-D-glutamyl-meso-2,6-diaminopimelate. ATP + UDP-N-acetylmuramoyl-L-alanyl-D-glutamate + meso-2,6-Diaminoheptanedioate <=> ADP + Orthophosphate + UDP-N-acetylmuramoyl-L-alanyl-gamma-D-glutamyl-meso-2,6-diaminopimelate (R02788, EC 6.3.2.13). Catalysed by UDP-N-acetylmuramoyl-L-alanyl-D-glutamate--2,6-diaminopimelate ligase: murE (MCEL_04390).
- UDP-N-acetylmuramoyl-L-alanyl-gamma-D-glutamyl-meso-2,6-diaminopimelate + D-Alanyl-D-alanine => UDP-N-acetylmuramoyl-L-alanyl-D-glutamyl-6-carboxy-L-lysyl-D-alanyl-D-alanine. ATP + UDP-N-acetylmuramoyl-L-alanyl-gamma-D-glutamyl-meso-2,6-diaminopimelate + D-Alanyl-D-alanine <=> ADP + Orthophosphate + UDP-N-acetylmuramoyl-L-alanyl-D-glutamyl-6-carboxy-L-lysyl-D-alanyl-D-alanine (R04617, EC 6.3.2.10). Catalysed by UDP-N-acetylmuramoyl-tripeptide--D-alanyl-D-alanine ligase: murF.
- UDP-N-acetylmuramoyl-L-alanyl-D-glutamyl-6-carboxy-L-lysyl-D-alanyl-D-alanine + di-trans,poly-cis-Undecaprenyl phosphate => Undecaprenyl-diphospho-N-acetylmuramoyl-L-alanyl-D-glutamyl-meso-2,6-diaminopimeloyl-D-alanyl-D-alanine. UDP-N-acetylmuramoyl-L-alanyl-D-glutamyl-6-carboxy-L-lysyl-D-alanyl-D-alanine + di-trans,poly-cis-Undecaprenyl phosphate <=> UMP + Undecaprenyl-diphospho-N-acetylmuramoyl-L-alanyl-D-glutamyl-meso-2,6-diaminopimeloyl-D-alanyl-D-alanine (R05630, EC 2.7.8.13). Catalysed by phospho-N-acetylmuramoyl-pentapeptide-transferase: mraY.
- Undecaprenyl-diphospho-N-acetylmuramoyl-L-alanyl-D-glutamyl-meso-2,6-diaminopimeloyl-D-alanyl-D-alanine => Undecaprenyl-diphospho-N-acetylmuramoyl-(N-acetylglucosamine)-L-alanyl-D-glutamyl-meso-2,6-diaminopimeloyl-D-alanyl-D-alanine. Undecaprenyl-diphospho-N-acetylmuramoyl-L-alanyl-D-glutamyl-meso-2,6-diaminopimeloyl-D-alanyl-D-alanine + UDP-N-acetyl-alpha-D-glucosamine <=> Undecaprenyl-diphospho-N-acetylmuramoyl-(N-acetylglucosamine)-L-alanyl-D-glutamyl-meso-2,6-diaminopimeloyl-D-alanyl-D-alanine + UDP (R05032, EC 2.4.1.227). Catalysed by UDP-N-acetylglucosamine--N-acetylmuramyl-(pentapeptide) pyrophosphoryl-undecaprenol N-acetylglucosamine transferase: murG.
- UDP-N-acetyl-3-(1-carboxyvinyl)-D-glucosamine => UDP-N-acetylmuramate. UDP-N-acetylmuramate + NADP+ <=> UDP-N-acetyl-3-(1-carboxyvinyl)-D-glucosamine + NADPH + H+ (R03192, EC 1.3.1.98). Catalysed by UDP-N-acetylmuramate dehydrogenase: murB.
- D-Alanine <=> D-Alanyl-D-alanine. ATP + 2 D-Alanine <=> ADP + Orthophosphate + D-Alanyl-D-alanine (R01150, EC 6.3.2.4). Catalysed by D-alanine-D-alanine ligase: ddl (MCEL_16280).
- di-trans,poly-cis-Undecaprenyl diphosphate => di-trans,poly-cis-Undecaprenyl phosphate. di-trans,poly-cis-Undecaprenyl diphosphate + H2O <=> di-trans,poly-cis-Undecaprenyl phosphate + Orthophosphate (R05627, EC 3.6.1.27). Catalysed by undecaprenyl-diphosphatase: uppP (MCEL_04940).

[Other genes on the map]
- pbpB (MCEL_04380): penicillin-binding protein PbpB [K03587; EC 3.4.16.4]
- ftsW (MCEL_04430): cell division protein FtsW [K03588; EC 2.4.99.28]
- MCEL_32470: cell division protein FtsW [K03588; EC 2.4.99.28]
- pbpA (MCEL_32460): penicillin-binding protein A [K05364]
- MCEL_15950: D-alanyl-D-alanine carboxypeptidase [K07258; EC 3.4.16.4]
- MCEL_15960: D-alanyl-D-alanine carboxypeptidase [K07258; EC 3.4.16.4]
- MCEL_21330: D-alanyl-D-alanine carboxypeptidase [K07258; EC 3.4.16.4]
- dacB (MCEL_37140): D-alanyl-D-alanine carboxypeptidase [K07259; EC 3.4.16.4, 3.4.21.-]
- MCEL_45140: D-alanyl-D-alanine carboxypeptidase [K07260; EC 3.4.17.14]

This pathway is Peptidoglycan biosynthesis - Mycolicibacterium celeriflavum.
KEGG pathway mcee00550
Class: Metabolism > Glycan biosynthesis and metabolism
